Chlorella Ohadii GEM (fayazsoleymani/c_ohadii_GEM): starch biosynthesis
Organism: Chlorella ohadii
3 reactions and 2 genes.

- H+ + Phenolphthiodiolenone + NADPH => Phenolphthiodiolone + NADP+ in the mitochondrion. phenolphthiodiolenone reductase;phenolphthiodiolenone A reductase, encoded by KAI7842589.1.
- oxygen + (S)-reticuline => hydrogen peroxide + (S)-scoulerine + H+ in the cytoplasm. reticuline oxidase;(S)-reticuline oxidase (EC 1.21.3.3), encoded by KAI7835327.1.
- O-phosphoethanolamine [cytoplasm] => O-phosphoethanolamine [mitochondrion]. tRXN_PHOSPHORYL-ETHANOLAMINE_cy_mi, no gene assigned.

Genes: KAI7842589.1, KAI7835327.1